Galactose metabolism in Comamonas piscis

Class: Carbohydrate metabolism. Proteins placed by automatic annotation (unreviewed entries).

Member: UDP-glucose 4-epimerase (EC 5.1.3.2). Genes: galE (HS961_03785, A0A7G5EDE9), galE (HS961_21345, A0A7G5EMG0)
  UDP-alpha-D-glucose = UDP-alpha-D-galactose [RHEA:22168]
